Molybdopterin biosynthesis in Sulfurihydrogenibium azorense Az-Fu1

Genome GCF_000021545.1 (Aquificota); 11 of 12 orthologous groups present.

- ModA, ABC-type molybdate transport system, periplasmic component (COG0725): SULAZ_RS00230 (WP_012674941.1, 257 aa)
- ModB, ABC-type molybdate transport system, permease component (COG4149): SULAZ_RS00220 (WP_012673952.1, 228 aa)
- MoaA, GTP 3',8-cyclase MoaA (COG2896; EC 4.1.99.22): SULAZ_RS02090 (WP_012673892.1, 321 aa)
  GTP + AH2 + S-adenosyl-L-methionine = (8S)-3',8-cyclo-7,8-dihydroguanosine 5'-triphosphate + 5'-deoxyadenosine + L-methionine + A + H(+)
- MoaC, Molybdenum cofactor biosynthesis enzyme MoaC (COG0315; EC 4.6.1.17): SULAZ_RS03485 (WP_012674901.1, 304 aa)
  (8S)-3',8-cyclo-7,8-dihydroguanosine 5'-triphosphate = cyclic pyranopterin phosphate + diphosphate
- MoaE, Molybdopterin synthase catalytic subunit MoaE (COG0314; EC 2.8.1.12): SULAZ_RS01490 (WP_012673807.1, 138 aa)
  2 [molybdopterin-synthase sulfur-carrier protein]-C-terminal-Gly-aminoethanethioate + cyclic pyranopterin phosphate + H2O = molybdopterin + 2 [molybdopterin-synthase sulfur-carrier protein]-C-terminal Gly-Gly + 2 H(+)
- MoaD, Molybdopterin synthase sulfur carrier subunit MoaD (COG1977; EC 2.8.1.12): SULAZ_RS00375 (WP_012674372.1, 80 aa), SULAZ_RS02375 (WP_012674189.1, 93 aa)
  2 [molybdopterin-synthase sulfur-carrier protein]-C-terminal-Gly-aminoethanethioate + cyclic pyranopterin phosphate + H2O = molybdopterin + 2 [molybdopterin-synthase sulfur-carrier protein]-C-terminal Gly-Gly + 2 H(+)
- MobA, Molybdopterin-guanine dinucleotide biosynthesis protein A (COG0746; EC 2.7.7.77): SULAZ_RS05185 (WP_012673507.1, 201 aa)
  Mo-molybdopterin + GTP + H(+) = Mo-molybdopterin guanine dinucleotide + diphosphate
- MobB, Molybdopterin-guanine dinucleotide biosynthesis adapter protein (COG1763): SULAZ_RS05255 (WP_012674184.1, 165 aa)
- ThiF, Molybdopterin biosynthesis adenylyltransferase (COG0476; EC 2.7.7.80): SULAZ_RS05375 (WP_012673790.1, 271 aa)
  [molybdopterin-synthase sulfur-carrier protein]-C-terminal Gly-Gly + ATP + H(+) = [molybdopterin-synthase sulfur-carrier protein]-C-terminal Gly-Gly-AMP + diphosphate
- MoeA, Molybdopterin Mo-transferase (COG0303; EC 2.10.1.1): SULAZ_RS00670 (WP_012674591.1, 412 aa)
  adenylyl-molybdopterin + molybdate = Mo-molybdopterin + AMP + H(+)
- MoaB, Molybdopterin adenylyltransferase MoaB/MogA (COG0521; EC 2.7.7.75): SULAZ_RS02080 (WP_012674445.1, 176 aa), SULAZ_RS03485 (WP_012674901.1, 304 aa)
  molybdopterin + ATP + H(+) = adenylyl-molybdopterin + diphosphate
Not found in this genome: ModC (COG4148)
